Carbohydrate-active enzymes of one genome, by CAZy family (locus or protein name [GenBank protein]).
Glycoside Hydrolases (GH) in 79 proteins; GlycosylTransferases (GT) in 50 proteins; Polysaccharide Lyases (PL) in 1 proteins; Carbohydrate Esterases (CE) in 6 proteins; Auxiliary Activitys (AA) in 1 proteins; Carbohydrate-Binding Modules (CBM) in 13 proteins

GH1 (6): GVI64_04275 [QPO80316.1]; GVI64_22740 [QPO83702.1]; GVI64_20575 [QPO83301.1]; GVI64_11030 [QPO81542.1]; GVI64_22225 (AscB) [QPO83604.1]; GVI64_23025 [QPO83757.1]
GH2 (3): GVI64_24055 [QPO84151.1]; GVI64_20405 (EbgA) [QPO83273.1]; GVI64_09235 [QPO81217.1]
GH3 (3): GVI64_19345 (BglX) [QPO83075.1]; GVI64_13875 [QPO82064.1]; GVI64_12700 (NagZ) [QPO81852.1]
GH4 (4): GVI64_21040 [QPO83392.1]; GVI64_08990 [QPO81170.1]; GVI64_04135 [QPO80290.1]; GVI64_13675 [QPO82027.1]
GH5 (1): GVI64_06910 [QPO80786.1]
GH8 (1): GVI64_02855 (BcsZ) [QPO83904.1]
GH13 (6): GVI64_15555 (TreY) [QPO82371.1]; GVI64_16250 [QPO82501.1]; GVI64_06645 (TreC) [QPO80740.1]; GVI64_22885 [QPO83731.1]; GVI64_03015 [QPO80083.1]; GVI64_18095 (AmyA) [QPO82846.1]
GH18+CBM5+CBM5 (1): GVI64_11400 [QPO81614.1]
GH19 (4): GVI64_20665 [QPO83319.1]; GVI64_12895 [QPO81889.1]; GVI64_21410 [QPO83460.1]; GVI64_17885 [QPO82809.1]
GH19+CBM73 (1): GVI64_11410 [QPO81616.1]
GH20 (1): GVI64_06665 [QPO80744.1]
GH23 (5): GVI64_11405 (IagB) [QPO81615.1]; GVI64_21175 (MltF) [QPO83417.1]; GVI64_23365 (MltC) [QPO84087.1]; GVI64_07380 (SltY) [QPO80872.1]; GVI64_17060 (EmtA) [QPO82656.1]
GH23+CBM50+CBM50 (1): GVI64_08440 (MltD) [QPO81069.1]
GH24 (2): GVI64_02790 (fragment) [QPO80047.1]; GVI64_00405 [QPO79605.1]
GH28 (1): GVI64_15495 [QPO82361.1]
GH31 (4): GVI64_11055 [QPO81547.1]; GVI64_13185 [QPO81939.1]; GVI64_03690 [QPO80208.1]; GVI64_04630 (YicI) [QPO80379.1]
GH32 (1): GVI64_15640 [QPO82388.1]
GH36 (2): GVI64_03555 [QPO80181.1]; GVI64_00870 [QPO79693.1]
GH37 (2): GVI64_17045 (TreA) [QPO82653.1]; GVI64_02775 (TreF) [QPO80044.1]
GH38 (2): GVI64_06625 [QPO80738.1]; GVI64_10530 (MngB) [QPO81455.1]
GH43 (1): GVI64_07920 [QPO80975.1]
GH43+CBM91 (1): GVI64_06745 [QPO80758.1]
GH63 (1): GVI64_20435 [QPO83277.1]
GH65 (1): GVI64_16215 [QPO82494.1]
GH73 (2): GVI64_03010 [QPO80082.1]; GVI64_12565 (FlgJ) [QPO81828.1]
GH77 (1): GVI64_02125 (MalQ) [QPO79924.1]
GH88 (1): GVI64_00055 [QPO79541.1]
GH102 (1): GVI64_22610 (MltA) [QPO83679.1]
GH103 (1): GVI64_22145 (MltB) [QPO83588.1]
GH105 (1): GVI64_17485 [QPO84037.1]
GH108 (2): GVI64_18260 [QPO82875.1]; GVI64_13325 [QPO81962.1]
GH127 (1): GVI64_03085 [QPO80097.1]
GH154 (1): GVI64_00065 [QPO79542.1]
GH186 (2): GVI64_12410 (MdoG) [QPO81798.1]; GVI64_15215 (MdoD) [QPO82309.1]
GHnc (6): GVI64_26015 [QPO84520.1]; GVI64_20720 [QPO83329.1]; GVI64_24410 [QPO84209.1]; GVI64_25865 [QPO84505.1]; GVI64_22445 [QPO83647.1]; GVI64_12650 (YceG) [QPO81844.1]
GT1 (1): GVI64_11010 [QPO81540.1]
GT2 (14): GVI64_19015 (WcaE) [QPO83012.1]; GVI64_04810 [QPO80413.1]; GVI64_02420 [QPO79980.1]; GVI64_04855 [QPO80421.1]; GVI64_18940 [QPO82998.1]; GVI64_20685 [QPO83323.1]; GVI64_12415 (MdoH) [QPO81799.1]; GVI64_19035 (WcaA) [QPO83016.1]; GVI64_02865 (BcsA) [QPO80061.1]; GVI64_04785 [QPO80408.1]; GVI64_16500 (WcaA) [QPO82549.1]; GVI64_02495 (ArnC) [QPO83899.1]; GVI64_23605 (PgaC) [QPO83860.1]; GVI64_04775 [QPO80406.1]
GT4 (8): GVI64_18990 (WcaI) [QPO83008.1]; GVI64_04795 [QPO80410.1]; GVI64_04790 [QPO80409.1]; GVI64_18960 (WcaL) [QPO83002.1]; GVI64_18920 [QPO82994.1]; GVI64_18925 [QPO82995.1]; GVI64_18935 [QPO82997.1]; GVI64_04850 [QPO80420.1]
GT5 (1): GVI64_02165 (GlgA) [QPO83895.1]
GT8 (1): GVI64_07080 [QPO80818.1]
GT9 (4): GVI64_04825 (RfaF) [QPO80416.1]; GVI64_04800 (RfaQ) [QPO80411.1]; GVI64_04820 (RfaC) [QPO80415.1]; GVI64_17745 [QPO82784.1]
GT17 (1): GVI64_14700 [QPO82216.1]
GT19 (1): GVI64_08290 (LpxB) [QPO81045.1]
GT20 (1): GVI64_17605 (OtsA) [QPO82760.1]
GT26 (1): GVI64_04975 (RffM) [QPO80442.1]
GT28 (1): GVI64_07820 (MurG) [QPO80956.1]
GT30 (1): GVI64_04780 [QPO80407.1]
GT35 (2): GVI64_02130 (MalP) [QPO79925.1]; GVI64_02160 [QPO79931.1]
GT51 (4): GVI64_01190 (MtgA) [QPO79753.1]; GVI64_02035 (MrcA) [QPO79907.1]; GVI64_08115 (MrcB) [QPO81011.1]; GVI64_21025 (PbpC) [QPO83389.1]
GT56 (1): GVI64_04965 [QPO80440.1]
GT83 (1): GVI64_02480 (ArnT) [QPO79991.1]
GT119 (2): GVI64_07815 (FtsW) [QPO80955.1]; GVI64_10180 (MrdB) [QPO81397.1]
GT120 (1): GVI64_04970 (WzyE) [QPO80441.1]
GT121 (1): GVI64_07085 [QPO80819.1]
GTnc (3): GVI64_13345 [QPO81965.1]; GVI64_19025 (WcaC) [QPO83014.1]; GVI64_11835 [QPO81693.1]
PL22 (1): GVI64_22815 [QPO83717.1]
CE4+GH153 (1): GVI64_23600 (PgaB) [QPO83859.1]
CE8 (1): GVI64_10705 [QPO81483.1]
CE9 (2): GVI64_10330 (NagA) [QPO81419.1]; GVI64_00845 (NagA) [QPO79688.1]
CE11 (1): GVI64_07850 (LpxC) [QPO80962.1]
CEnc (1): GVI64_13680 (ChbG) [QPO82028.1]
AA10+CBM73 (1): GVI64_06670 (GbpA) [QPO80745.1]
CBM34+GH13 (1): GVI64_08860 (MalZ) [QPO81144.1]
CBM48+GH13 (2): GVI64_02175 (GlgX) [QPO79933.1]; GVI64_15560 (TreZ) [QPO82372.1]
CBM50 (4): GVI64_22960 [QPO83745.1]; GVI64_17395 (MepM) [QPO82719.1]; GVI64_22360 (NlpD) [QPO83631.1]; GVI64_00050 (LysM) [QPO79540.1]
CBMnc+GH13 (1): GVI64_02180 (GlgB) [QPO79934.1]

Name of this entry: Enterobacter hormaechei Eho-3.